tRNA modification in Parvibaculum lavamentivorans DS-1

Genome GCF_000017565.1 (Alphaproteobacteria); 37 of 67 orthologous groups present.

- DusA, tRNA-dihydrouridine synthase (COG0042; EC 1.3.1.91): PLAV_RS05345 (WP_012109928.1, 335 aa), PLAV_RS15925 (WP_202944051.1, 339 aa)
  (1) 5,6-dihydrouridine(20) in tRNA + NADP(+) = uridine(20) in tRNA + NADPH + H(+). (2) 5,6-dihydrouridine(20) in tRNA + NAD(+) = uridine(20) in tRNA + NADH + H(+)
- MiaA, tRNA A37 N6-isopentenylltransferase MiaA (COG0324; EC 2.5.1.75): PLAV_RS12475 (WP_012111383.1, 314 aa)
  adenosine(37) in tRNA + dimethylallyl diphosphate = N(6)-dimethylallyladenosine(37) in tRNA + diphosphate
- MiaB, tRNA A37 methylthiotransferase MiaB (COG0621; EC 2.8.4.3): PLAV_RS07175 (WP_012110310.1, 420 aa), PLAV_RS18345 (WP_012112475.1, 467 aa)
  N(6)-dimethylallyladenosine(37) in tRNA + (sulfur carrier)-SH + AH2 + 2 S-adenosyl-L-methionine = 2-methylsulfanyl-N(6)-dimethylallyladenosine(37) in tRNA + (sulfur carrier)-H + 5'-deoxyadenosine + L-methionine + A + S-adenosyl-L-homocysteine + 2 H(+)
- TsaB, tRNA A37 threonylcarbamoyladenosine modification protein TsaB (COG1214): PLAV_RS18325 (WP_012112471.1, 230 aa)
- TsaC, tRNA A37 threonylcarbamoyladenosine synthetase subunit TsaC/SUA5/YrdC (COG0009; EC 2.7.7.87): PLAV_RS03940 (WP_012109647.1, 320 aa)
  L-threonine + hydrogencarbonate + ATP = L-threonylcarbamoyladenylate + diphosphate + H2O
- TsaD, tRNA A37 threonylcarbamoyltransferase TsaD (COG0533; EC 2.3.1.234): PLAV_RS06840 (WP_041536443.1, 360 aa)
  L-threonylcarbamoyladenylate + adenosine(37) in tRNA = N(6)-L-threonylcarbamoyladenosine(37) in tRNA + AMP + H(+)
- TsaE, tRNA A37 threonylcarbamoyladenosine biosynthesis protein TsaE (COG0802): PLAV_RS00705 (WP_011995048.1, 164 aa)
- TrmB, tRNA G46 N7-methylase TrmB (COG0220; EC 2.1.1.33): PLAV_RS18380 (WP_012112483.1, 241 aa)
  guanosine(46) in tRNA + S-adenosyl-L-methionine = N(7)-methylguanosine(46) in tRNA + S-adenosyl-L-homocysteine
- TrmD, tRNA G37 N-methylase TrmD (COG0336; EC 2.1.1.228): PLAV_RS07210 (WP_012110318.1, 235 aa)
  guanosine(37) in tRNA + S-adenosyl-L-methionine = N(1)-methylguanosine(37) in tRNA + S-adenosyl-L-homocysteine + H(+)
- MnmA, tRNA U34 2-thiouridine synthase MnmA/TrmU, contains the PP-loop ATPase domain (COG0482; EC 2.8.1.13): PLAV_RS11080 (WP_193343226.1, 406 aa)
  S-sulfanyl-L-cysteinyl-[protein] + uridine(34) in tRNA + AH2 + ATP = 2-thiouridine(34) in tRNA + L-cysteinyl-[protein] + A + AMP + diphosphate + H(+)
- MnmE, tRNA U34 5-carboxymethylaminomethyl modifying GTPase MnmE/TrmE (COG0486): PLAV_RS06460 (WP_012110163.1, 438 aa)
- MnmG, tRNA U34 5-carboxymethylaminomethyl modifying enzyme MnmG/GidA (COG0445): PLAV_RS06470 (WP_012110166.1, 618 aa)
- PcnB, tRNA nucleotidyltransferase/poly(A) polymerase (COG0617; EC 2.7.7.72): PLAV_RS11340 (WP_012111156.1, 417 aa)
  a tRNA precursor + 2 CTP + ATP = a tRNA with a 3' CCA end + 3 diphosphate
- QueA, S-adenosylmethionine:tRNA-ribosyltransferase-isomerase (queuine synthetase) (COG0809; EC 2.4.99.17): PLAV_RS15525 (WP_012111981.1, 350 aa)
  7-aminomethyl-7-carbaguanosine(34) in tRNA + S-adenosyl-L-methionine = epoxyqueuosine(34) in tRNA + adenine + L-methionine + 2 H(+)
- QueC, 7-cyano-7-deazaguanine synthase (queuosine biosynthesis) (COG0603; EC 6.3.4.20): PLAV_RS16015 (WP_012112076.1, 236 aa)
  7-carboxy-7-carbaguanine + NH4(+) + 2 ATP = 7-cyano-7-carbaguanine + 2 AMP + 2 diphosphate + 2 H(+)
- QueD, 6-pyruvoyl-tetrahydropterin synthase (COG0720; EC 4.1.2.50): PLAV_RS16025 (WP_012112078.1, 122 aa)
  7,8-dihydroneopterin 3'-triphosphate + H2O = 6-carboxy-5,6,7,8-tetrahydropterin + triphosphate + acetaldehyde + 2 H(+)
- QueE, 7-carboxy-7-deazaguanine synthase NrdG/QueE (COG0602; EC:4.3.99.3): PLAV_RS16020 (WP_012112077.1, 210 aa)
  6-carboxy-5,6,7,8-tetrahydropterin + H(+) = 7-carboxy-7-carbaguanine + NH4(+)
- QueFC, NADPH-dependent 7-cyano-7-deazaguanine reductase QueF, C-terminal domain (COG0780; EC 1.7.1.13): PLAV_RS16030 (WP_012112079.1, 154 aa)
  7-aminomethyl-7-carbaguanine + 2 NADP(+) = 7-cyano-7-carbaguanine + 2 NADPH + 3 H(+)
- QueG, Epoxyqueuosine reductase QueG (queuosine biosynthesis) (COG1600; EC 1.17.99.6): PLAV_RS01040 (WP_011995114.1, 383 aa)
  epoxyqueuosine(34) in tRNA + AH2 = queuosine(34) in tRNA + A + H2O
- SpoU, tRNA G18 (ribose-2'-O)-methylase SpoU (COG0566; EC 2.1.1.34): PLAV_RS02615 (WP_202943998.1, 265 aa), PLAV_RS13795 (WP_041536747.1, 276 aa)
  guanosine(18) in tRNA + S-adenosyl-L-methionine = 2'-O-methylguanosine(18) in tRNA + S-adenosyl-L-homocysteine + H(+)
- TadA, tRNA(Arg) A34 adenosine deaminase TadA (COG0590; EC 3.5.4.33): PLAV_RS03285 (WP_041535824.1, 154 aa)
  adenosine(34) in tRNA + H2O + H(+) = inosine(34) in tRNA + NH4(+)
- RluF, tRNA(Tyr)-35 pseudouridylate synthase RluF (COG1187): PLAV_RS03280 (WP_011995558.1, 327 aa)
- Tgt, Queuine/archaeosine tRNA-ribosyltransferase (COG0343; EC 2.4.2.29): PLAV_RS15530 (WP_012111982.1, 379 aa)
  7-aminomethyl-7-carbaguanine + guanosine(34) in tRNA = 7-aminomethyl-7-carbaguanosine(34) in tRNA + guanine
- TilS, tRNA(Ile)-lysidine synthase TilS/MesJ or tRNA-C32 2-thiocytidine synthase TtcA (COG0037; EC 6.3.4.19;EC 2.8.1.-): PLAV_RS10755 (WP_012111043.1, 443 aa)
  cytidine(34) in tRNA(Ile2) + L-lysine + ATP = lysidine(34) in tRNA(Ile2) + AMP + diphosphate + H(+)
- Trm4, tRNA-C34 or C48 C5-methylase Trm4/Trm9 (COG0144; EC:2.1.1.229;EC 2.1.1.-): PLAV_RS05960 (WP_012110055.1, 433 aa), PLAV_RS06735 (WP_012110220.1, 440 aa)
  5-(carboxymethyl)uridine(34) in tRNA + S-adenosyl-L-methionine = 5-(2-methoxy-2-oxoethyl)uridine(34) in tRNA + S-adenosyl-L-homocysteine
- Trm7, tRNA-C32/G34 (ribose-2'-O)-methylase Trm7 (COG0293; EC 2.1.1.205): PLAV_RS05950 (WP_012110053.1, 254 aa)
  cytidine(32)/guanosine(34) in tRNA + 2 S-adenosyl-L-methionine = 2'-O-methylcytidine(32)/2'-O-methylguanosine(34) in tRNA + 2 S-adenosyl-L-homocysteine + 2 H(+)
- TrmA, tRNA/tmRNA/rRNA uracil-C5-methylase, TrmA/RlmC/RlmD family (COG2265; EC 2.1.1.35;EC 2.1.1.189;EC 2.1.1.190): PLAV_RS03985 (WP_012109656.1, 415 aa)
  uridine(54) in tRNA + S-adenosyl-L-methionine = 5-methyluridine(54) in tRNA + S-adenosyl-L-homocysteine + H(+); uridine(747) in 23S rRNA + S-adenosyl-L-methionine = 5-methyluridine(747) in 23S rRNA + S-adenosyl-L-homocysteine + H(+); uridine(1939) in 23S rRNA + S-adenosyl-L-methionine = 5-methyluridine(1939) in 23S rRNA + S-adenosyl-L-homocysteine + H(+)
- TrmFO, Folate-dependent tRNA-U54 methylase TrmFO/GidA (COG1206; EC 2.1.1.74): PLAV_RS15465 (WP_041536064.1, 470 aa)
  (1) uridine(54) in tRNA + (6R)-5,10-methylene-5,6,7,8-tetrahydrofolate + NADH + H(+) = 5-methyluridine(54) in tRNA + (6S)-5,6,7,8-tetrahydrofolate + NAD(+). (2) uridine(54) in tRNA + (6R)-5,10-methylene-5,6,7,8-tetrahydrofolate + NADPH + H(+) = 5-methyluridine(54) in tRNA + (6S)-5,6,7,8-tetrahydrofolate + NADP(+)
- TrmJ, tRNA-C32,U32 (ribose-2'-O)-methylase TrmJ or a related methyltransferase (COG0565; EC 2.1.1.200): PLAV_RS13075 (WP_012111502.1, 262 aa)
  (1) cytidine(32) in tRNA + S-adenosyl-L-methionine = 2'-O-methylcytidine(32) in tRNA + S-adenosyl-L-homocysteine + H(+). (2) uridine(32) in tRNA + S-adenosyl-L-methionine = 2'-O-methyluridine(32) in tRNA + S-adenosyl-L-homocysteine + H(+)
- CmoB, tRNA-U34 carboxymethyltransferase CmoB (COG0500; EC 2.5.1.-): PLAV_RS05685 (WP_012109994.1, 435 aa), PLAV_RS05695 (WP_012109996.1, 469 aa)
- CmoM, tRNA-U34 5-carboxymethoxyuridine methylase CmoM (COG2227; EC:2.1.1.-): PLAV_RS06725 (WP_012110218.1, 248 aa), PLAV_RS06730 (WP_012110219.1, 240 aa), PLAV_RS08120 (WP_012110511.1, 276 aa), PLAV_RS08810 (WP_012110654.1, 253 aa), PLAV_RS09730 (WP_012110831.1, 176 aa), PLAV_RS12865 (WP_012111459.1, 203 aa), PLAV_RS17010 (WP_168713215.1, 365 aa), PLAV_RS17025 (WP_041536095.1, 411 aa)
- TapT, tRNA-U47 aminocarboxypropyltransferase TapT (COG1187; EC:2.5.1.25): PLAV_RS03280 (WP_011995558.1, 327 aa)
  a uridine in tRNA + S-adenosyl-L-methionine = a 3-[(3S)-3-amino-3-carboxypropyl]uridine in tRNA + S-methyl-5'-thioadenosine + H(+)
- TrmL, tRNA(Leu) C34 or U34 (ribose-2'-O)-methylase TrmL, contains SPOUT domain (COG0219; EC 2.1.1.207): PLAV_RS11360 (WP_041535970.1, 157 aa)
  (1) cytidine(34) in tRNA + S-adenosyl-L-methionine = 2'-O-methylcytidine(34) in tRNA + S-adenosyl-L-homocysteine + H(+). (2) 5-carboxymethylaminomethyluridine(34) in tRNA(Leu) + S-adenosyl-L-methionine = 5-carboxymethylaminomethyl-2'-O-methyluridine(34) in tRNA(Leu) + S-adenosyl-L-homocysteine + H(+)
- TrmN6, tRNA1(Val) A37 N6-methylase TrmN6 (COG4123; EC 2.1.1.223): PLAV_RS03685 (WP_011995638.1, 260 aa)
  adenosine(37) in tRNA1(Val) + S-adenosyl-L-methionine = N(6)-methyladenosine(37) in tRNA1(Val) + S-adenosyl-L-homocysteine + H(+)
- TrmR, tRNA 5-hydroxyU34 O-methylase TrmR/YrrM (COG4122; EC 2.1.1.-): PLAV_RS12615 (WP_012111410.1, 204 aa), PLAV_RS18630 (WP_011995242.1, 235 aa)
- TruA, tRNA-U38,U39,U40 pseudouridine synthase TruA (COG0101; EC 5.4.99.12): PLAV_RS01355 (WP_011995177.1, 246 aa)
  uridine(38/39/40) in tRNA = pseudouridine(38/39/40) in tRNA
- TruB, tRNA-U55 pseudouridine synthase TruB (COG0130; EC 5.4.99.25): PLAV_RS18410 (WP_012112489.1, 307 aa)
  uridine(55) in tRNA = pseudouridine(55) in tRNA
Not found in this genome: MiaE (COG4445), TcdA (COG1179), Bud32 (COG3642), Pcc1 (COG2892), Trm11 (COG1041), MnmC (COG4121), CCA1 (COG1746), Cgi121 (COG1617), Gcd14 (COG2519), Pus10 (COG1258), SEN2 (COG1676), SelU (COG2603), Tan1 (COG1818), Thg1 (COG4021), TiaS (COG1571), TmcA (COG1444), TmcAL (COG1323), Trl1 (COG5324), Trm5 (COG2520), Dcm (COG0270), TrmK (COG2384), TrmO (COG1720), TrmY (COG1901), Trm1 (COG1867), Trm10 (COG2419), Trm14 (COG0116), TruD (COG0585), Tyw1 (COG0731), Tyw3 (COG1590),  (COG2117)
